Organism: Polymorphobacter multimanifer. Proteins placed by automatic annotation (unreviewed entries).

Sub-pathway: 1-deoxy-D-xylulose 5-phosphate from D-glyceraldehyde 3-phosphate and pyruvate
Step 1 of 1: 1-deoxy-D-xylulose-5-phosphate synthase (EC 2.2.1.7). Genes: dxs (FHS79_001931, A0A841LF17)
  D-glyceraldehyde 3-phosphate + pyruvate + H(+) = 1-deoxy-D-xylulose 5-phosphate + CO2 [RHEA:12605]

Pathway: 1-deoxy-D-xylulose 5-phosphate biosynthesis (metabolic intermediate biosynthesis) in Polymorphobacter multimanifer.
